One subsystem of Gut microbiome atlas model msp_1069, a genome-scale metabolic model of unclassified Clostridiales 2 (metagenomic species pangenome msp_1069): 10 reactions.
The model file names no subsystems; reactions are grouped by the subsystem or pathway that their identifiers have in BiGG, VMH, KEGG or MetaCyc, so a group may be only a fragment of its pathway.

1. L-Glutamate:NADP+ oxidoreductase (deaminating), EC 1.4.1.3, 1.4.1.4
   NADPH + NH3 + 2-Oxoglutarate + H+ -> H2O + NADP + L-Glutamate  (cytosol)

2. L-Glutamate:ammonia ligase (ADP-forming), EC 6.3.1.2
   ATP + NH3 + L-Glutamate -> ADP + Phosphate + L-Glutamine + H+  (cytosol)

3. L-Glutamate:NADP+ oxidoreductase (transaminating), EC 1.4.1.13
   NADPH + 2-Oxoglutarate + L-Glutamine + H+ -> NADP + 2 L-Glutamate  (cytosol)

4. L-Glutamate 1-carboxy-lyase, EC 4.1.1.15, 4.1.1.19
   L-Glutamate + H+ -> CO2 + GABA  (cytosol)

5. 4-Aminobutanoate:2-oxoglutarate aminotransferase, EC 2.6.1.19
   2-Oxoglutarate + GABA <-> L-Glutamate + 4-Oxobutanoate  (cytosol)

6. L-Aspartate:2-oxoglutarate aminotransferase, EC 2.6.1.1
   2-Oxoglutarate + L-Aspartate <-> L-Glutamate + Oxaloacetate  (cytosol)

7. L-aspartate:L-glutamine amido-ligase (AMP-forming), EC 6.3.5.4
   H2O + ATP + L-Aspartate + L-Glutamine -> PPi + AMP + L-Glutamate + L-Asparagine  (cytosol)

8. L-Glutamine:D-fructose-6-phosphate aminotransferase (hexose, EC 2.6.1.16
   L-Glutamine + D-fructose-6-phosphate -> L-Glutamate + D-Glucosamine phosphate  (cytosol)

9. L-Alanine:glyoxylate aminotransferase, EC 2.6.1.44
   L-Alanine + Glyoxalate <-> Pyruvate + Glycine  (cytosol)

10. L-Citrulline:L-aspartate ligase (AMP-forming), EC 6.3.4.5
   ATP + L-Aspartate + Citrulline <-> PPi + AMP + L-Argininosuccinate  (cytosol)

Subsystem: Alanine, aspartate and glutamate metabolism